Pathway: Inositol phosphate metabolism - Rhodocaloribacter litoris
KEGG pathway rlo00562
Organism: Rhodocaloribacter litoris (Prokaryotes > Bacteria > Rhodothermota > Rhodocaloribacter)
Projected from a reference pathway through KEGG orthologs, so not all of it need apply to this organism.
Only part of this genome's gene assignments is listed here.
Class: Metabolism > Carbohydrate metabolism

[Reactions]
1D-myo-Inositol 3-phosphate => myo-Inositol. 1D-myo-Inositol 3-phosphate + H2O <=> myo-Inositol + Orthophosphate (R01187, EC 3.1.3.25). Catalysed by myo-inositol-1(or 4)-monophosphatase: GQ464_013800, GQ464_016220.
Inositol 1-phosphate => myo-Inositol. Inositol 1-phosphate + H2O <=> myo-Inositol + Orthophosphate (R01185, EC 3.1.3.25). Catalysed by myo-inositol-1(or 4)-monophosphatase: GQ464_013800, GQ464_016220.
Glycerone phosphate => D-Glyceraldehyde 3-phosphate. D-Glyceraldehyde 3-phosphate <=> Glycerone phosphate (R01015, EC 5.3.1.1). Catalysed by triosephosphate isomerase (TIM): tpiA (GQ464_018125).
1D-myo-Inositol 3-phosphate => CDP-1L-myo-inositol. CTP + 1D-myo-Inositol 3-phosphate <=> Diphosphate + CDP-1L-myo-inositol (R09669, EC 2.7.7.74). Catalysed by 1L-myo-inositol 1-phosphate cytidylyltransferase / CDP-L-myo-inositol myo-inositolphosphotransferase: GQ464_016105.
CDP-1L-myo-inositol + 1D-myo-Inositol 3-phosphate => Bis(1L-myo-inositol)-3,1'-phosphate 1-phosphate. CDP-1L-myo-inositol + 1D-myo-Inositol 3-phosphate <=> CMP + Bis(1L-myo-inositol)-3,1'-phosphate 1-phosphate (R09670, EC 2.7.8.34). Catalysed by 1L-myo-inositol 1-phosphate cytidylyltransferase / CDP-L-myo-inositol myo-inositolphosphotransferase: GQ464_016105.
myo-Inositol 4-phosphate => myo-Inositol. myo-Inositol 4-phosphate + H2O <=> myo-Inositol + Orthophosphate (R01186, EC 3.1.3.25). Catalysed by myo-inositol-1(or 4)-monophosphatase: GQ464_013800, GQ464_016220.
D-Glucose 6-phosphate <=> 1D-myo-Inositol 3-phosphate (R07324, EC 5.5.1.4). Catalysed by myo-inositol-1-phosphate synthase: GQ464_016100.
